# Valine, leucine and isoleucine degradation - Mannheimia haemolytica USDA-ARS-USMARC-183
KEGG pathway mhq00280
Organism: Mannheimia haemolytica USDA-ARS-USMARC-183 (Prokaryotes > Bacteria > other Gammaproteobacteria > Mannheimia)
Projected from a reference pathway through KEGG orthologs, so not all of it need apply to this organism.
Class: Metabolism > Amino acid metabolism

## Reactions
  L-Leucine <=> 4-Methyl-2-oxopentanoate. L-Leucine + 2-Oxoglutarate <=> 4-Methyl-2-oxopentanoate + L-Glutamate (R01090, EC 2.6.1.42). Catalysed by branched-chain amino acid aminotransferase: D650_7340.
  Enzyme N6-(dihydrolipoyl)lysine => Enzyme N6-(lipoyl)lysine. Enzyme N6-(dihydrolipoyl)lysine + NAD+ <=> Enzyme N6-(lipoyl)lysine + NADH + H+ (R07618, EC 1.8.1.4). Catalysed by dihydrolipoyl dehydrogenase: lpdA (D650_15980).
  (S)-3-Hydroxyisobutyrate <=> (S)-Methylmalonate semialdehyde. (S)-3-Hydroxyisobutyrate + NAD+ <=> (S)-Methylmalonate semialdehyde + NADH + H+ (R05066, EC 1.1.1.31). Catalysed by 3-hydroxyisobutyrate dehydrogenase: D650_910.
  L-Valine <=> 3-Methyl-2-oxobutanoic acid. L-Valine + 2-Oxoglutarate <=> 3-Methyl-2-oxobutanoic acid + L-Glutamate (R01214, EC 2.6.1.42). Catalysed by branched-chain amino acid aminotransferase: D650_7340.
  2-Methyl-3-oxopropanoate => Propanoyl-CoA. 2-Methyl-3-oxopropanoate + CoA + NAD+ <=> Propanoyl-CoA + CO2 + NADH + H+ (R00922, EC 1.2.1.27). Catalysed by malonate-semialdehyde dehydrogenase (acetylating) / methylmalonate-semialdehyde dehydrogenase: mmsA (D650_25780).
  L-Isoleucine <=> (S)-3-Methyl-2-oxopentanoic acid. L-Isoleucine + 2-Oxoglutarate <=> (S)-3-Methyl-2-oxopentanoic acid + L-Glutamate (R02199, EC 2.6.1.42). Catalysed by branched-chain amino acid aminotransferase: D650_7340.
